Folate transport and metabolism - Franconibacter pulveris
KEGG pathway fpul04981
Organism: Franconibacter pulveris (Prokaryotes > Bacteria > Enterobacteria > Franconibacter)
The steps and any description are KEGG's general ones. This genome's genes are matched to them by orthology.
Class: Organismal Systems > Digestive system

[Genes]
- ACBV55_18885: 5-formyltetrahydrofolate cyclo-ligase [K01934; EC 6.3.3.2]
- folA (ACBV55_03215): (GenBank) type 3 dihydrofolate reductase [K00287; EC 1.5.1.3]
- glyA (ACBV55_17305): (GenBank) serine hydroxymethyltransferase [K00600; EC 2.1.2.1]
- thyA (ACBV55_18595): (GenBank) thymidylate synthase [K00560; EC 2.1.1.45]
- mmuM (ACBV55_04705): (GenBank) homocysteine S-methyltransferase [K00547; EC 2.1.1.10]
- metH (ACBV55_01305): (GenBank) methionine synthase [K00548; EC 2.1.1.13]
